A KEGG organism pathway
Organism: Bacillus paranthracis (Prokaryotes > Bacteria > Bacilli > Bacillus)
Derived from the reference map by orthology, which does not show that the pathway is active here.
Only part of this genome's gene assignments is listed here.

Reactions:
  L-Tryptophan => L-Formylkynurenine. L-Tryptophan + Oxygen <=> L-Formylkynurenine (R00678, EC 1.13.11.11). Catalysed by tryptophan 2,3-dioxygenase: kynA (NLJ82_12955).
  L-Formylkynurenine => L-Kynurenine. L-Formylkynurenine + H2O <=> Formate + L-Kynurenine (R01959, EC 3.5.1.9). Catalysed by arylformamidase: kynB (NLJ82_12960).
  3-Hydroxy-L-kynurenine => 3-Hydroxyanthranilate. 3-Hydroxy-L-kynurenine + H2O <=> 3-Hydroxyanthranilate + L-Alanine (R02668, EC 3.7.1.3). Catalysed by kynureninase: kynU (NLJ82_12965).
  3-Hydroxyanthranilate => Cinnavalininate. 2 3-Hydroxyanthranilate + 4 Oxygen <=> Cinnavalininate + 2 Superoxide + 2 Hydrogen peroxide + 2 H+ (R02670, EC 1.11.1.6). Catalysed by catalase: NLJ82_04550, katB (NLJ82_06010), NLJ82_14165, NLJ82_14795.
  Indole-3-acetaldehyde => Indole-3-acetate. Indole-3-acetaldehyde + NAD+ + H2O <=> Indole-3-acetate + NADH + H+ (R02678, EC 1.2.1.3). Catalysed by aldehyde dehydrogenase (NAD+): NLJ82_06705, NLJ82_13320, dhaS (NLJ82_16780).
  (Indol-3-yl)acetamide => Indole-3-acetate. (Indol-3-yl)acetamide + H2O <=> Indole-3-acetate + Ammonia (R03096, EC 3.5.1.4). Catalysed by amidase: NLJ82_12315.
  L-Formylkynurenine => Formylanthranilate. L-Formylkynurenine + H2O <=> Formylanthranilate + L-Alanine (R03936, EC 3.7.1.3). Catalysed by kynureninase: kynU.
  Formylanthranilate => Anthranilate. Formylanthranilate + H2O <=> Formate + Anthranilate (R00988, EC 3.5.1.9). Catalysed by arylformamidase: kynB.
  L-Kynurenine => Anthranilate. L-Kynurenine + H2O <=> Anthranilate + L-Alanine (R00987, EC 3.7.1.3). Catalysed by kynureninase: kynU.
  3-Hydroxykynurenamine => 4,8-Dihydroxyquinoline. 3-Hydroxykynurenamine + Oxygen <=> 4,8-Dihydroxyquinoline + Ammonia + Hydrogen peroxide (R04907, EC 1.4.3.4). Catalysed by monoamine oxidase: NLJ82_10020.
  2-Oxoadipate => Glutaryl-CoA. 2-Oxoadipate + CoA + NAD+ <=> Glutaryl-CoA + CO2 + NADH + H+ (R01933, EC 1.2.1.-). Catalysed by dihydrolipoyl dehydrogenase: lpdA (NLJ82_13035), lpdA (NLJ82_19260), lpdA (NLJ82_20245); 2-oxoglutarate dehydrogenase E2 component (dihydrolipoamide succinyltransferase): odhB (NLJ82_06535).
  Acetoacetyl-CoA => Acetyl-CoA. 2 Acetyl-CoA <=> CoA + Acetoacetyl-CoA (R00238, EC 2.3.1.9). Catalysed by acetyl-CoA C-acetyltransferase: NLJ82_17165, NLJ82_19550, NLJ82_26365.
  5-Hydroxy-N-formylkynurenine => 5-Hydroxykynurenine. 5-Hydroxy-N-formylkynurenine + H2O <=> 5-Hydroxykynurenine + Formate (R04911, EC 3.5.1.9). Catalysed by arylformamidase: kynB.
  5-Hydroxykynurenamine => 4,6-Dihydroxyquinoline. 5-Hydroxykynurenamine + H2O + Oxygen <=> 4,6-Dihydroxyquinoline + Ammonia + Hydrogen peroxide + H2O (R04908, EC 1.4.3.4). Catalysed by monoamine oxidase: NLJ82_10020.
  Serotonin => 5-Hydroxyindoleacetaldehyde. Serotonin + H2O + Oxygen <=> 5-Hydroxyindoleacetaldehyde + Ammonia + Hydrogen peroxide (R02908, EC 1.4.3.4). Catalysed by monoamine oxidase: NLJ82_10020.
  5-Hydroxyindoleacetaldehyde => 5-Hydroxyindoleacetate. 5-Hydroxyindoleacetaldehyde + NAD+ + H2O <=> 5-Hydroxyindoleacetate + H+ + NADH (R04903, EC 1.2.1.3). Catalysed by aldehyde dehydrogenase (NAD+): NLJ82_06705, NLJ82_13320, dhaS.
  Melatonin => 6-Hydroxymelatonin. Melatonin + [Reduced NADPH---hemoprotein reductase] + Oxygen <=> 6-Hydroxymelatonin + [Oxidized NADPH---hemoprotein reductase] + H2O (R03629, EC 1.14.14.1). Catalysed by cytochrome P450 / NADPH-cytochrome P450 reductase: cypD (NLJ82_15170).
  Tryptamine => Indole-3-acetaldehyde. Tryptamine + H2O + Oxygen <=> Indole-3-acetaldehyde + Ammonia + Hydrogen peroxide (R02173, EC 1.4.3.4). Catalysed by monoamine oxidase: NLJ82_10020.

This pathway is Tryptophan metabolism - Bacillus paranthracis.
KEGG pathway bpan00380
Class: Metabolism > Amino acid metabolism
